Organism: Neoakkermansia glycaniphila. Proteins placed by automatic annotation (unreviewed entries).

Sub-pathway: 1-deoxy-D-xylulose 5-phosphate from D-glyceraldehyde 3-phosphate and pyruvate
Step 1 of 1: 1-deoxy-D-xylulose-5-phosphate synthase (EC 2.2.1.7). Genes: dxs (PYTT_0419, A0A1H6KM14)
  D-glyceraldehyde 3-phosphate + pyruvate + H(+) = 1-deoxy-D-xylulose 5-phosphate + CO2 [RHEA:12605]

Pathway: 1-deoxy-D-xylulose 5-phosphate biosynthesis (metabolic intermediate biosynthesis) in Neoakkermansia glycaniphila.
